A KEGG organism pathway
Organism: Aeromonas mytilicola subsp. aquatica (Prokaryotes > Bacteria > other Gammaproteobacteria > Aeromonas)
Projected from a reference pathway through KEGG orthologs, so not all of it need apply to this organism.
Only part of this genome's gene assignments is listed here.

Reaction sequence 1 (genes listed for only part of it):
1. D-Glucose 1-phosphate => UDP-glucose. UTP + D-Glucose 1-phosphate <=> Diphosphate + UDP-glucose (R00289, EC 2.7.7.9). Catalysed by UTP--glucose-1-phosphate uridylyltransferase: galU (ACFWHB_17290).
2. UDP-glucose => Amylose. Reaction R00292.
3. From the substrate of step 1: D-Glucose 1-phosphate => ADP-glucose. ATP + D-Glucose 1-phosphate <=> Diphosphate + ADP-glucose (R00948, EC 2.7.7.27). Catalysed by glucose-1-phosphate adenylyltransferase: glgC (ACFWHB_02870), glgC (ACFWHB_08335), glgC (ACFWHB_12915).
4. ADP-glucose => Amylose. ADP-glucose + Amylose <=> ADP + Amylose (R02421, EC 2.4.1.21). Catalysed by starch synthase: glgA (ACFWHB_02865).
5. Amylose <=> Starch (R02110, EC 2.4.1.18). Catalysed by 1,4-alpha-glucan branching enzyme: glgB (ACFWHB_17675).

Reaction sequence 2:
1. Starch => D-Glucose 1-phosphate. Starch + Orthophosphate <=> Amylose + D-Glucose 1-phosphate (R02111, EC 2.4.1.1). Catalysed by 4-alpha-glucanotransferase: malQ (ACFWHB_17680); pullulanase: pulA (ACFWHB_17925).
2. D-Glucose 1-phosphate <=> D-Glucose 6-phosphate (R08639, EC 5.4.2.2). Catalysed by phosphoglucomutase: pgm (ACFWHB_14570).

Further reactions:
  Starch => Maltodextrin. Starch + n H2O <=> (n+1) Maltodextrin (R11261, EC 3.2.1.68). Catalysed by isoamylase: glgX (ACFWHB_17670).
  D-Glucose => D-Glucose 6-phosphate. ATP + D-Glucose <=> ADP + D-Glucose 6-phosphate (R00299, EC 2.7.1.2). Catalysed by glucokinase: glk (ACFWHB_07045).
  D-Glucose 6-phosphate <=> D-Fructose 6-phosphate (R00771, EC 5.3.1.9). Catalysed by glucose-6-phosphate isomerase: pgi (ACFWHB_20805).
  alpha,alpha-Trehalose => alpha,alpha'-Trehalose 6-phosphate. alpha,alpha-Trehalose + Protein N(pi)-phospho-L-histidine <=> alpha,alpha'-Trehalose 6-phosphate + Protein histidine (R02780, EC 2.7.1.201). Catalysed by sugar PTS system EIIA component: crr (ACFWHB_06205); trehalose PTS system EIIBC or EIIBCA component: treB (ACFWHB_02650).
  Cellobiose => 6-Phospho-beta-D-glucosyl-(1,4)-D-glucose. Protein N(pi)-phospho-L-histidine + Cellobiose <=> Protein histidine + 6-Phospho-beta-D-glucosyl-(1,4)-D-glucose (R11172, EC 2.7.1.205). Catalysed by cellobiose PTS system EIIC component: ACFWHB_02665.
  Maltose => D-Glucose. Maltose + H2O <=> 2 D-Glucose (R00028, EC 3.2.1.20). Catalysed by alpha-glucosidase: malZ (ACFWHB_20555).
  Maltose => Maltose 6'-phosphate. Protein N(pi)-phospho-L-histidine + Maltose <=> Protein histidine + Maltose 6'-phosphate (R04111, EC 2.7.1.208). Catalysed by sugar PTS system EIIA component: crr.
  Maltose => D-Glucose + Amylose. Amylose + n D-Glucose <=> n Maltose (R05196, EC 2.4.1.25). Catalysed by 4-alpha-glucanotransferase: malQ.
  Sucrose => D-Glucose + D-Fructose. Sucrose + H2O <=> D-Fructose + D-Glucose (R00801, EC 3.2.1.20). Catalysed by alpha-glucosidase: malZ.
  D-Fructose => D-Fructose 6-phosphate. ATP + D-Fructose <=> ADP + D-Fructose 6-phosphate (R00760, EC 2.7.1.4). Catalysed by fructokinase: ACFWHB_03380.

The pathway described above: Starch and sucrose metabolism - Aeromonas mytilicola subsp. aquatica
KEGG pathway amyq00500
Class: Metabolism > Carbohydrate metabolism

Modules complete in this genome:
  Glycogen degradation, glycogen => glucose-6P (M00855)
  Glycogen biosynthesis, glucose-1P => glycogen/starch (M00854)
